Pathway: ABC transporters - Leishmania donovani
KEGG pathway ldo02010
Organism: Leishmania donovani (Eukaryotes > Protists > Euglenozoa > Kinetoplasts)
Genes are placed on KEGG's reference pathway by orthology. The organism may not use every step.
Class: Environmental Information Processing > Membrane transport

Genes
* LDBPK_250540: ATP-binding cassette protein subfamily B, member 1, putative [K05657]
* LDBPK_262700: ATP-binding cassette protein subfamily B, member 2, putative [K05658; EC 7.6.2.2]
* LDBPK_341060: p-glycoprotein [K05658; EC 7.6.2.2]
* LDBPK_331960: ATP-binding cassette protein subfamily D, member 3, putative [K05677; EC 7.6.2.4]
* LDBPK_363040: ATP-binding cassette protein subfamily G, member 6, putative [K05681]
